7,8-dihydroneopterin triphosphate biosynthesis in Providencia heimbachae ATCC 35613

Class: Cofactor biosynthesis. Proteins placed by automatic annotation (unreviewed entries).

Sub-pathway: 7,8-dihydroneopterin triphosphate from GTP
Step 1 of 1: GTP cyclohydrolase I (EC 3.5.4.16). Genes: folE (M998_1065, A0A1B7JZN3)
  GTP + H2O = 7,8-dihydroneopterin 3'-triphosphate + formate + H(+) [RHEA:17473]
